MapMan bin: Protein modification > lipidation > glycophosphatidylinositol (GPI) anchor addition > GPI pre-assembly > mannosyltransferase-I complex
Species: Prasinoderma coloniale
Database: MapMan bin assignment (PLAZA 5.0)
Identifier: 18.3.4.1.3
Parent bin: Protein modification > lipidation > glycophosphatidylinositol (GPI) anchor addition > GPI pre-assembly
Child terms with annotated genes: Protein modification > lipidation > glycophosphatidylinositol (GPI) anchor addition > GPI pre-assembly > mannosyltransferase-I complex > alpha-1,4-mannosyltransferase component PIG-M (1)

Protein modification > lipidation > glycophosphatidylinositol (GPI) anchor addition > GPI pre-assembly > mannosyltransferase-I complex > alpha-1,4-mannosyltransferase component PIG-M (1):
PRCOL_00005536
